MapMan bin: Lipid metabolism > glycerolipid biosynthesis > phosphatidylcholine > phosphatidylcholine:diacylglycerol cholinephosphotransferase (PDCT)
Species: Oryza brachyantha
Database: MapMan bin assignment (PLAZA 5.0)
Identifier: 5.2.5.7
Parent bin: Lipid metabolism > glycerolipid biosynthesis > phosphatidylcholine

Genes assigned to this bin (1):
- OB06G28350
